Lus10005419.g targets
Linum usitatissimum, PlantRegMap

Method: promoter motif matches that lie in conserved elements or pass the FunTFBS conservation filter

Targets with a functional binding site (FunTFBS) (12):
Lus10001406.g, Lus10006178.g, Lus10006579.g, Lus10007738.g, Lus10014655.g, Lus10018684.g, Lus10023417.g, Lus10024107.g, Lus10035819.g, Lus10036602.g, Lus10041613.g, Lus10042557.g
